Ubiquinone biosynthesis in Pandoraea eparura

Class: Cofactor biosynthesis. Proteins placed by automatic annotation (unreviewed entries).

Member: chorismate lyase (EC 4.1.3.40). Genes: ubiC (PEP31012_02362, A0A5E4V1R9)
  chorismate = 4-hydroxybenzoate + pyruvate [RHEA:16505]
Member: 4-hydroxybenzoate polyprenyltransferase (EC 2.5.1.39). Genes: ubiA (PEP31012_00392, A0A5E4RV00)
  all-trans-octaprenyl diphosphate + 4-hydroxybenzoate = 4-hydroxy-3-(all-trans-octaprenyl)benzoate + diphosphate [RHEA:27782]
Member: 2-methoxy-6-polyprenyl-1,4-benzoquinol methylase (EC 2.1.1.201); demethylmenaquinone methyltransferase (EC 2.1.1.163). Genes: ubiE (PEP31012_00997, A0A5E4SXE3)
  a 2-methoxy-6-(all-trans-polyprenyl)benzene-1,4-diol + S-adenosyl-L-methionine = a 5-methoxy-2-methyl-3-(all-trans-polyprenyl)benzene-1,4-diol + S-adenosyl-L-homocysteine + H(+) [RHEA:28286]
  a 2-demethylmenaquinol + S-adenosyl-L-methionine = a menaquinol + S-adenosyl-L-homocysteine + H(+) [RHEA:42640]
Member: 4-hydroxy-3-polyprenylbenzoate decarboxylase (EC 4.1.1.98). Genes: ubiD (PEP31012_02636, A0A5E4VFM6)
  a 4-hydroxy-3-(all-trans-polyprenyl)benzoate + H(+) = a 2-(all-trans-polyprenyl)phenol + CO2 [RHEA:41680]
Member: 3-demethylubiquinol 3-O-methyltransferase (EC 2.1.1.64); 2-polyprenyl-6-hydroxyphenol methylase (EC 2.1.1.222). Genes: ubiG (PEP31012_02298, A0A5E4UYE0)
  a 3-demethylubiquinol + S-adenosyl-L-methionine = a ubiquinol + S-adenosyl-L-homocysteine + H(+) [RHEA:44380]
  a 3-(all-trans-polyprenyl)benzene-1,2-diol + S-adenosyl-L-methionine = a 2-methoxy-6-(all-trans-polyprenyl)phenol + S-adenosyl-L-homocysteine + H(+) [RHEA:31411]
Member: 3-demethoxyubiquinol 3-hydroxylase (EC 1.14.99.60). Genes: coq7 (PEP31012_00791, A0A5E4SH72)
  a 5-methoxy-2-methyl-3-(all-trans-polyprenyl)benzene-1,4-diol + AH2 + O2 = a 3-demethylubiquinol + A + H2O [RHEA:50908]
Other members. Genes: ubiH (PEP31012_00696, A0A5E4SAX7), ubiB (PEP31012_00994, A0A5E4STZ1), ubiJ (PEP31012_00995, A0A5E4SXQ3), ubiK (PEP31012_01256, A0A5E4T846), ubiI (PEP31012_03324, A0A5E4WLA3)
